Glycerophospholipid metabolism in Ruminococcus torques L2 14 (part 2 of 2)
Subsystem of AGORA2 Ruminococcus torques L2 14, a genome-scale metabolic model of Ruminococcus torques L2 14, version 2.01. It holds 166 reactions and 20 genes.

- CDP-1,2-didodecanoylglycerol + L-serine -> CMP + H+ + phosphatidylserine (didodecanoyl, n-C12:0) in the cytosol. Phosphatidylserine syntase (n-C12:0) (EC 2.7.8.8), encoded by 657313.3.peg.2158.
- H+ + phosphatidylserine (didodecanoyl, n-C12:0) -> CO2 + phosphatidylethanolamine (didodecanoyl, n-C12:0) in the cytosol. Phosphatidylserine decarboxylase (n-C12:0) (EC 4.1.1.65), encoded by 657313.3.peg.2159.
- 1-acyl-sn-glycerol 3-phosphate(2-) + H2O -> laurate + Glycerol 3-phosphate + H+ in the cytosol. Lysophospholipase L1 (2-acylglycerophosphotidate, n-C12:0) (EC 3.1.1.5), encoded by 657313.3.peg.1303.
- Glycerol 3-phosphate + Myristoyl-ACP (n-C14:0ACP) -> 1-tetradecanoyl-sn-glycerol 3-phosphate + acyl carrier protein in the cytosol. glycerol-3-phosphate acyltransferase (C14:0) (EC 2.3.1.15), encoded by 657313.3.peg.1600 and 657313.3.peg.2613.
- 1-tetradecanoyl-sn-glycerol 3-phosphate + Myristoyl-ACP (n-C14:0ACP) -> acyl carrier protein + 1,2-ditetradecanoyl-sn-glycerol 3-phosphate in the cytosol. 1-tetradecanoyl-sn-glycerol 3-phosphate O-acyltransferase (n-C14:0) (EC 2.3.1.51), encoded by 657313.3.peg.1217 or 657313.3.peg.858.
- 1-tetradecanoyl-sn-glycerol 3-phosphate + H2O -> Glycerol 3-phosphate + H+ + tetradecanoate (n-C14:0) in the cytosol. Lysophospholipase L1 (2-acylglycerophosphotidate, n-C14:0) (EC 3.1.1.5), encoded by 657313.3.peg.1303.
- Glycerol 3-phosphate + cis-tetradec-7-enoyl-[acyl-carrier protein] (n-C14:1) -> 1-tetradec-7-enoyl-sn-glycerol 3-phosphate + acyl carrier protein in the cytosol. glycerol-3-phosphate acyltransferase (C14:1) (EC 2.3.1.15), encoded by 657313.3.peg.1600 and 657313.3.peg.2613.
- 1-tetradec-7-enoyl-sn-glycerol 3-phosphate + cis-tetradec-7-enoyl-[acyl-carrier protein] (n-C14:1) -> acyl carrier protein + 1,2-ditetradec-7-enoyl-sn-glycerol 3-phosphate in the cytosol. 1-tetradec-7-enoyl-sn-glycerol 3-phosphate O-acyltransferase (n-C14:1) (EC 2.3.1.51), encoded by 657313.3.peg.1217 or 657313.3.peg.858.
- CTP + H+ + 1,2-ditetradec-7-enoyl-sn-glycerol 3-phosphate -> CDP-1,2-ditetradec-7-enoylglycerol + Diphosphate in the cytosol. CDP-diacylglycerol synthetase (n-C14:1) (EC 2.7.7.41), encoded by 657313.3.peg.2497.
- CDP-1,2-ditetradec-7-enoylglycerol + Glycerol 3-phosphate -> CMP + H+ + Phosphatidylglycerophosphate (ditetradec-7-enoyl, n-C14:1) in the cytosol. Phosphatidylglycerol synthase (n-C14:1) (EC 2.7.8.5), encoded by 657313.3.peg.2633 or 657313.3.peg.2672.
- CDP-1,2-ditetradec-7-enoylglycerol + L-serine -> CMP + H+ + phosphatidylserine (ditetradec-7-enoyl, n-C14:1) in the cytosol. Phosphatidylserine syntase (n-C14:1) (EC 2.7.8.8), encoded by 657313.3.peg.2158.
- H+ + phosphatidylserine (ditetradec-7-enoyl, n-C14:1) -> CO2 + phosphatidylethanolamine (ditetradec-7-enoyl, n-C14:1) in the cytosol. Phosphatidylserine decarboxylase (n-C14:1) (EC 4.1.1.65), encoded by 657313.3.peg.2159.
- 1-tetradec-7-enoyl-sn-glycerol 3-phosphate + H2O -> Glycerol 3-phosphate + H+ + tetradecenoate (n-C14:1) in the cytosol. Lysophospholipase L1 (2-acylglycerophosphotidate, n-C14:1) (EC 3.1.1.5), encoded by 657313.3.peg.1303.
- Glycerol 3-phosphate + Palmitoyl-ACP (n-C16:0ACP) -> 1-hexadecanoyl-sn-glycerol 3-phosphate + acyl carrier protein in the cytosol. glycerol-3-phosphate acyltransferase (C16:0) (EC 2.3.1.15), encoded by 657313.3.peg.1600 and 657313.3.peg.2613.
- 1-hexadecanoyl-sn-glycerol 3-phosphate + Palmitoyl-ACP (n-C16:0ACP) -> acyl carrier protein + 1,2-dihexadecanoyl-sn-glycerol 3-phosphate in the cytosol. 1-hexadecanoyl-sn-glycerol 3-phosphate O-acyltransferase (n-C16:0) (EC 2.3.1.51), encoded by 657313.3.peg.1217 or 657313.3.peg.858.
- 1-hexadecanoyl-sn-glycerol 3-phosphate + H2O -> Glycerol 3-phosphate + H+ + Hexadecanoate (n-C16:0) in the cytosol. Lysophospholipase L1 (2-acylglycerophosphotidate, n-C16:0) (EC 3.1.1.5), encoded by 657313.3.peg.1303.
- Glycerol 3-phosphate + cis-hexadec-9-enoyl-[acyl-carrier protein] (n-C16:1) -> 1-hexadec-9-enoyl-sn-glycerol 3-phosphate + acyl carrier protein in the cytosol. glycerol-3-phosphate acyltransferase (C16:1) (EC 2.3.1.15), encoded by 657313.3.peg.1600 and 657313.3.peg.2613.
- 1-hexadec-9-enoyl-sn-glycerol 3-phosphate + cis-hexadec-9-enoyl-[acyl-carrier protein] (n-C16:1) -> acyl carrier protein + 1,2-dihexadec-9-enoyl-sn-glycerol 3-phosphate in the cytosol. 1-hexadec-7-enoyl-sn-glycerol 3-phosphate O-acyltransferase (n-C16:1) (EC 2.3.1.51), encoded by 657313.3.peg.1217 or 657313.3.peg.858.
- CTP + H+ + 1,2-dihexadec-9-enoyl-sn-glycerol 3-phosphate -> CDP-1,2-dihexadec-9-enoylglycerol + Diphosphate in the cytosol. CDP-diacylglycerol synthetase (n-C16:1) (EC 2.7.7.41), encoded by 657313.3.peg.2497.
- CDP-1,2-dihexadec-9-enoylglycerol + Glycerol 3-phosphate -> CMP + H+ + Phosphatidylglycerophosphate (dihexadec-9-enoyl, n-C16:1) in the cytosol. Phosphatidylglycerol synthase (n-C16:1) (EC 2.7.8.5), encoded by 657313.3.peg.2633 or 657313.3.peg.2672.
- CDP-1,2-dihexadec-9-enoylglycerol + L-serine -> CMP + H+ + phosphatidylserine (dihexadec-9-enoyl, n-C16:1) in the cytosol. Phosphatidylserine syntase (n-C16:1) (EC 2.7.8.8), encoded by 657313.3.peg.2158.
- H+ + phosphatidylserine (dihexadec-9-enoyl, n-C16:1) -> CO2 + phosphatidylethanolamine (dihexadec-9enoyl, n-C16:1) in the cytosol. Phosphatidylserine decarboxylase (n-C16:1) (EC 4.1.1.65), encoded by 657313.3.peg.2159.
- 1-hexadec-9-enoyl-sn-glycerol 3-phosphate + H2O -> Glycerol 3-phosphate + H+ + Hexadecenoate (n-C16:1) in the cytosol. Lysophospholipase L1 (2-acylglycerophosphotidate, n-C16:1) (EC 3.1.1.5), encoded by 657313.3.peg.1303.
- Glycerol 3-phosphate + Octadecanoyl-ACP (n-C18:0ACP) -> 1-octadecanoyl-sn-glycerol 3-phosphate + acyl carrier protein in the cytosol. glycerol-3-phosphate acyltransferase (C18:0) (EC 2.3.1.15), encoded by 657313.3.peg.1600 and 657313.3.peg.2613.
- 1-octadecanoyl-sn-glycerol 3-phosphate + Octadecanoyl-ACP (n-C18:0ACP) -> acyl carrier protein + 1,2-dioctadecanoyl-sn-glycerol 3-phosphate in the cytosol. 1-octadecanoyl-sn-glycerol 3-phosphate O-acyltransferase (n-C18:0) (EC 2.3.1.51), encoded by 657313.3.peg.1217 or 657313.3.peg.858.
- 1-octadecanoyl-sn-glycerol 3-phosphate + H2O -> Glycerol 3-phosphate + H+ + octadecanoate (n-C18:0) in the cytosol. Lysophospholipase L1 (2-acylglycerophosphotidate, n-C18:0) (EC 3.1.1.5), encoded by 657313.3.peg.1303.
- Glycerol 3-phosphate + cis-octadec-11-enoyl-[acyl-carrier protein] (n-C18:1) -> 1-octadec-11-enoyl-sn-glycerol 3-phosphate + acyl carrier protein in the cytosol. glycerol-3-phosphate acyltransferase (C18:1) (EC 2.3.1.15), encoded by 657313.3.peg.1600 and 657313.3.peg.2613.
- 1-octadec-11-enoyl-sn-glycerol 3-phosphate + cis-octadec-11-enoyl-[acyl-carrier protein] (n-C18:1) -> acyl carrier protein + 1,2-dioctadec-11-enoyl-sn-glycerol 3-phosphate in the cytosol. 1-octadec-7-enoyl-sn-glycerol 3-phosphate O-acyltransferase (n-C18:1) (EC 2.3.1.51), encoded by 657313.3.peg.1217 or 657313.3.peg.858.
- CTP + H+ + 1,2-dioctadec-11-enoyl-sn-glycerol 3-phosphate -> CDP-1,2-dioctadec-11-enoylglycerol + Diphosphate in the cytosol. CDP-diacylglycerol synthetase (n-C18:1) (EC 2.7.7.41), encoded by 657313.3.peg.2497.
- CDP-1,2-dioctadec-11-enoylglycerol + Glycerol 3-phosphate -> CMP + H+ + Phosphatidylglycerophosphate (dioctadec-11-enoyl, n-C18:1) in the cytosol. Phosphatidylglycerol synthase (n-C18:1) (EC 2.7.8.5), encoded by 657313.3.peg.2633 or 657313.3.peg.2672.
- CDP-1,2-dioctadec-11-enoylglycerol + L-serine -> CMP + H+ + phosphatidylserine (dioctadec-11-enoyl, n-C18:1) in the cytosol. Phosphatidylserine syntase (n-C18:1) (EC 2.7.8.8), encoded by 657313.3.peg.2158.
- H+ + phosphatidylserine (dioctadec-11-enoyl, n-C18:1) -> CO2 + phosphatidylethanolamine (dioctadec-11-enoyl, n-C18:1) in the cytosol. Phosphatidylserine decarboxylase (n-C18:1) (EC 4.1.1.65), encoded by 657313.3.peg.2159.
- 1-octadec-11-enoyl-sn-glycerol 3-phosphate + H2O -> Glycerol 3-phosphate + H+ + octadecenoate (n-C18:1) in the cytosol. Lysophospholipase L1 (2-acylglycerophosphotidate, n-C18:1) (EC 3.1.1.5), encoded by 657313.3.peg.1303.
- CTP + Glycerol 3-phosphate + H+ -> CDPglycerol + Diphosphate in the cytosol. glycerol-3-phosphate cytidylyltransferase (EC 2.7.7.39), no gene assigned.
- Glycerol 3-phosphate + NAD+ <-> Dihydroxyacetone phosphate + H+ + NADH in the cytosol. Glycerol-3-Phosphate Dehydrogenase (NAD) (EC 1.1.1.94), encoded by 657313.3.peg.2614.
- Glycerol 3-phosphate + NADP+ -> Dihydroxyacetone phosphate + H+ + NADPH in the cytosol. glycerol-3-phosphate dehydrogenase (NADP) (EC 1.1.1.94), encoded by 657313.3.peg.2614.
- 1,2-Diacyl-sn-glycerol (didodecanoyl, n-C12:0) + ATP -> ADP + H+ + 1,2-didodecanoyl-sn-glycerol 3-phosphate in the cytosol. diacylglycerol kinase (n-C12:0) (EC 2.7.1.107), encoded by 657313.3.peg.452.
- 1,2-Diacyl-sn-glycerol (ditetradecanoyl, n-C14:0) + ATP -> ADP + H+ + 1,2-ditetradecanoyl-sn-glycerol 3-phosphate in the cytosol. diacylglycerol kinase (n-C14:0) (EC 2.7.1.107), encoded by 657313.3.peg.452.
- 1,2-Diacyl-sn-glycerol (ditetradec-7-enoyl, n-C14:1) + ATP -> ADP + H+ + 1,2-ditetradec-7-enoyl-sn-glycerol 3-phosphate in the cytosol. diacylglycerol kinase (n-C14:1) (EC 2.7.1.107), encoded by 657313.3.peg.452.
- 1,2-Diacyl-sn-glycerol (dihexadecanoyl, n-C16:0) + ATP -> ADP + H+ + 1,2-dihexadecanoyl-sn-glycerol 3-phosphate in the cytosol. diacylglycerol kinase (n-C16:0) (EC 2.7.1.107), encoded by 657313.3.peg.452.
- 1,2-Diacyl-sn-glycerol (dihexadec-9-enoyl, n-C16:1) + ATP -> ADP + H+ + 1,2-dihexadec-9-enoyl-sn-glycerol 3-phosphate in the cytosol. diacylglycerol kinase (n-C16:1) (EC 2.7.1.107), encoded by 657313.3.peg.452.
- 1,2-Diacyl-sn-glycerol (dioctadecanoyl, n-C18:0) + ATP -> ADP + H+ + 1,2-dioctadecanoyl-sn-glycerol 3-phosphate in the cytosol. diacylglycerol kinase (n-C18:0) (EC 2.7.1.107), encoded by 657313.3.peg.452.
- 1,2-Diacyl-sn-glycerol (dioctadec-11-enoyl, n-C18:1) + ATP -> ADP + H+ + 1,2-dioctadec-11-enoyl-sn-glycerol 3-phosphate in the cytosol. diacylglycerol kinase (n-C18:1) (EC 2.7.1.107), encoded by 657313.3.peg.452.
- sn-Glycero-3-phosphocholine + H2O -> Choline + Glycerol 3-phosphate + H+ in the cytosol. Glycerophosphodiester Phosphodiesterase (Glycerophosphocholine) (EC 3.1.4.2, 3.1.4.46), encoded by 657313.3.peg.3018 or 657313.3.peg.619.
- 1,2-Dianteisoheptadecanoyl-sn-glycerol + ATP -> ADP + H+ + 1,2-dianteisoheptadecanoyl-sn-glycerol 3-phosphate (14-methyl-hexadecanoyl, anteiso-C17) in the cytosol. anteisoheptadecanoyl-Diacylglycerol kinase (EC 2.7.1.107), encoded by 657313.3.peg.452.
- 1,2-Dianteisopentadecanoyl-sn-glycerol + ATP -> ADP + H+ + 1,2-dianteisopentadecanoyl-sn-glycerol 3-phosphate (12-methyl-tetradecanoyl, anteiso-C15) in the cytosol. anteisopentadecanoyl-Diacylglycerol kinase (EC 2.7.1.107), encoded by 657313.3.peg.452.
- 1,2-Diisoheptadecanoyl-sn-glycerol + ATP -> ADP + H+ + 1,2-diisoheptadecanoyl-sn-glycerol 3-phosphate (15-methyl-hexadecanoyl, iso-C17) in the cytosol. isoheptadecanoyl-Diacylglycerol kinase (EC 2.7.1.107), encoded by 657313.3.peg.452.
- 1,2-Diisohexadecanoyl-sn-glycerol + ATP -> ADP + H+ + 1,2-diisohexadecanoyl-sn-glycerol 3-phosphate (14-methyl-pentadecanoyl, iso-C16) in the cytosol. isohexadecanoyl-Diacylglycerol kinase (EC 2.7.1.107), encoded by 657313.3.peg.452.
- 1,2-Diisopentadecanoyl-sn-glycerol + ATP -> ADP + H+ + 1,2-diisopentadecanoyl-sn-glycerol 3-phosphate (13-methyl-tetradecanoyl, iso-C15) in the cytosol. isopentadecanoyl-Diacylglycerol kinase (EC 2.7.1.107), encoded by 657313.3.peg.452.
- 1,2-Diisotetradecanoyl-sn-glycerol + ATP -> ADP + H+ + 1,2-diisotetradecanoyl-sn-glycerol 3-phosphate (12-methyl-tridecanoyl, iso-C14) in the cytosol. isotetradecanoyl-Diacylglycerol kinase (EC 2.7.1.107), encoded by 657313.3.peg.452.
- 1-Acyl-sn-glycero-3-phosphoethanolamine (n-C12:0) + H2O -> laurate + sn-Glycero-3-phosphoethanolamine + H+ in the cytosol. Lysophospholipase L1 (2-acylglycerophosphoethanolamine, n-C12:0) (EC 3.1.1.5), encoded by 657313.3.peg.1303.
- sn-Glycero-3-phosphoethanolamine + H2O -> Ethanolamine + Glycerol 3-phosphate + H+ in the cytosol. Glycerophosphodiester phosphodiesterase (Glycerophosphoethanolamine) (EC 3.1.4.46), encoded by 657313.3.peg.3018 or 657313.3.peg.619.
- 1-Acyl-sn-glycero-3-phosphoethanolamine (n-C14:0) + H2O -> sn-Glycero-3-phosphoethanolamine + H+ + tetradecanoate (n-C14:0) in the cytosol. Lysophospholipase L1 (2-acylglycerophosphoethanolamine, n-C14:0) (EC 3.1.1.5), encoded by 657313.3.peg.1303.
- 1-Acyl-sn-glycero-3-phosphoethanolamine (n-C14:1) + H2O -> sn-Glycero-3-phosphoethanolamine + H+ + tetradecenoate (n-C14:1) in the cytosol. Lysophospholipase L1 (2-acylglycerophosphoethanolamine, n-C14:1) (EC 3.1.1.5), encoded by 657313.3.peg.1303.
- 1-Acyl-sn-glycero-3-phosphoethanolamine (n-C16:0) + H2O -> sn-Glycero-3-phosphoethanolamine + H+ + Hexadecanoate (n-C16:0) in the cytosol. Lysophospholipase L1 (2-acylglycerophosphoethanolamine, n-C16:0) (EC 3.1.1.5), encoded by 657313.3.peg.1303.
- 1-Acyl-sn-glycero-3-phosphoethanolamine (n-C16:1) + H2O -> sn-Glycero-3-phosphoethanolamine + H+ + Hexadecenoate (n-C16:1) in the cytosol. Lysophospholipase L1 (2-acylglycerophosphoethanolamine, n-C16:1) (EC 3.1.1.5), encoded by 657313.3.peg.1303.
- 1-Acyl-sn-glycero-3-phosphoethanolamine (n-C18:0) + H2O -> sn-Glycero-3-phosphoethanolamine + H+ + octadecanoate (n-C18:0) in the cytosol. Lysophospholipase L1 (2-acylglycerophosphoethanolamine, n-C18:0) (EC 3.1.1.5), encoded by 657313.3.peg.1303.
- 1-Acyl-sn-glycero-3-phosphoethanolamine (n-C18:1) + H2O -> sn-Glycero-3-phosphoethanolamine + H+ + octadecenoate (n-C18:1) in the cytosol. Lysophospholipase L1 (2-acylglycerophosphoethanolamine, n-C18:1) (EC 3.1.1.5), encoded by 657313.3.peg.1303.
- 1-Acyl-sn-glycero-3-phosphoglycerol (n-C12:0) + H2O -> laurate + Glycerophosphoglycerol + H+ in the cytosol. Lysophospholipase L1 (2-acylglycerophosphoglycerol, n-C12:0) (EC 3.1.1.5), encoded by 657313.3.peg.1303.
- Glycerophosphoglycerol + H2O -> Glycerol 3-phosphate + Glycerol + H+ in the cytosol. Glycerophosphodiester phosphodiesterase (Glycerophosphoglycerol) (EC 3.1.4.46), encoded by 657313.3.peg.3018 or 657313.3.peg.619.
- 1-Acyl-sn-glycero-3-phosphoglycerol (n-C14:0) + H2O -> Glycerophosphoglycerol + H+ + tetradecanoate (n-C14:0) in the cytosol. Lysophospholipase L1 (2-acylglycerophosphoglycerol, n-C14:0) (EC 3.1.1.5), encoded by 657313.3.peg.1303.
- 1-Acyl-sn-glycero-3-phosphoglycerol (n-C14:1) + H2O -> Glycerophosphoglycerol + H+ + tetradecenoate (n-C14:1) in the cytosol. Lysophospholipase L1 (2-acylglycerophosphoglycerol, n-C14:1) (EC 3.1.1.5), encoded by 657313.3.peg.1303.
- 1-Acyl-sn-glycero-3-phosphoglycerol (n-C16:0) + H2O -> Glycerophosphoglycerol + H+ + Hexadecanoate (n-C16:0) in the cytosol. Lysophospholipase L1 (2-acylglycerophosphoglycerol, n-C16:0) (EC 3.1.1.5), encoded by 657313.3.peg.1303.
- 1-Acyl-sn-glycero-3-phosphoglycerol (n-C16:1) + H2O -> Glycerophosphoglycerol + H+ + Hexadecenoate (n-C16:1) in the cytosol. Lysophospholipase L1 (2-acylglycerophosphoglycerol, n-C16:1) (EC 3.1.1.5), encoded by 657313.3.peg.1303.
- 1-Acyl-sn-glycero-3-phosphoglycerol (n-C18:0) + H2O -> Glycerophosphoglycerol + H+ + octadecanoate (n-C18:0) in the cytosol. Lysophospholipase L1 (2-acylglycerophosphoglycerol, n-C18:0) (EC 3.1.1.5), encoded by 657313.3.peg.1303.
- 1-Acyl-sn-glycero-3-phosphoglycerol (n-C18:1) + H2O -> Glycerophosphoglycerol + H+ + octadecenoate (n-C18:1) in the cytosol. Lysophospholipase L1 (2-acylglycerophosphoglycerol, n-C18:1) (EC 3.1.1.5), encoded by 657313.3.peg.1303.
- 2-dodecanoyl-sn-glycerol 3-phosphate + H2O -> laurate + Glycerol 3-phosphate + 2 H+ in the cytosol. Lysophospholipase L2 (2-acylglycerophosphotidate, n-C12:0) (EC 3.1.1.5), encoded by 657313.3.peg.1303.
- 2-tetradecanoyl-sn-glycerol 3-phosphate + H2O -> Glycerol 3-phosphate + 2 H+ + tetradecanoate (n-C14:0) in the cytosol. Lysophospholipase L2 (2-acylglycerophosphotidate, n-C14:0) (EC 3.1.1.5), encoded by 657313.3.peg.1303.
- 2-tetradec-7-enoyl-sn-glycerol 3-phosphate + H2O -> Glycerol 3-phosphate + 2 H+ + tetradecenoate (n-C14:1) in the cytosol. Lysophospholipase L2 (2-acylglycerophosphotidate, n-C14:1) (EC 3.1.1.5), encoded by 657313.3.peg.1303.
- 2-hexadecanoyl-sn-glycerol 3-phosphate + H2O -> Glycerol 3-phosphate + 2 H+ + Hexadecanoate (n-C16:0) in the cytosol. Lysophospholipase L2 (2-acylglycerophosphotidate, n-C16:0) (EC 3.1.1.5), encoded by 657313.3.peg.1303.
- 2-hexadec-9-enoyl-sn-glycerol 3-phosphate + H2O -> Glycerol 3-phosphate + 2 H+ + Hexadecenoate (n-C16:1) in the cytosol. Lysophospholipase L2 (2-acylglycerophosphotidate, n-C16:1) (EC 3.1.1.5), encoded by 657313.3.peg.1303.
- 2-octadecanoyl-sn-glycerol 3-phosphate + H2O -> Glycerol 3-phosphate + 2 H+ + octadecanoate (n-C18:0) in the cytosol. Lysophospholipase L2 (2-acylglycerophosphotidate, n-C18:0) (EC 3.1.1.5), encoded by 657313.3.peg.1303.
- 2-octadec-11-enoyl-sn-glycerol 3-phosphate + H2O -> Glycerol 3-phosphate + 2 H+ + octadecenoate (n-C18:1) in the cytosol. Lysophospholipase L2 (2-acylglycerophosphotidate, n-C18:1) (EC 3.1.1.5), encoded by 657313.3.peg.1303.
- 2-Acyl-sn-glycero-3-phosphoethanolamine (n-C12:0) + H2O -> laurate + sn-Glycero-3-phosphoethanolamine + H+ in the cytosol. Lysophospholipase L2 (2-acylglycerophosphoethanolamine, n-C12:0) (EC 3.1.1.5), encoded by 657313.3.peg.1303.
- 2-Acyl-sn-glycero-3-phosphoethanolamine (n-C14:0) + H2O -> sn-Glycero-3-phosphoethanolamine + H+ + tetradecanoate (n-C14:0) in the cytosol. Lysophospholipase L2 (2-acylglycerophosphoethanolamine, n-C14:0) (EC 3.1.1.5), encoded by 657313.3.peg.1303.
- 2-Acyl-sn-glycero-3-phosphoethanolamine (n-C14:1) + H2O -> sn-Glycero-3-phosphoethanolamine + H+ + tetradecenoate (n-C14:1) in the cytosol. Lysophospholipase L2 (2-acylglycerophosphoethanolamine, n-C14:1) (EC 3.1.1.5), encoded by 657313.3.peg.1303.
- 2-Acyl-sn-glycero-3-phosphoethanolamine (n-C16:0) + H2O -> sn-Glycero-3-phosphoethanolamine + H+ + Hexadecanoate (n-C16:0) in the cytosol. Lysophospholipase L2 (2-acylglycerophosphoethanolamine, n-C16:0) (EC 3.1.1.5), encoded by 657313.3.peg.1303.
- 2-Acyl-sn-glycero-3-phosphoethanolamine (n-C16:1) + H2O -> sn-Glycero-3-phosphoethanolamine + H+ + Hexadecenoate (n-C16:1) in the cytosol. Lysophospholipase L2 (2-acylglycerophosphoethanolamine, n-C16:1) (EC 3.1.1.5), encoded by 657313.3.peg.1303.
- 2-Acyl-sn-glycero-3-phosphoethanolamine (n-C18:0) + H2O -> sn-Glycero-3-phosphoethanolamine + H+ + octadecanoate (n-C18:0) in the cytosol. Lysophospholipase L2 (2-acylglycerophosphoethanolamine, n-C18:0) (EC 3.1.1.5), encoded by 657313.3.peg.1303.
- 2-Acyl-sn-glycero-3-phosphoethanolamine (n-C18:1) + H2O -> sn-Glycero-3-phosphoethanolamine + H+ + octadecenoate (n-C18:1) in the cytosol. Lysophospholipase L2 (2-acylglycerophosphoethanolamine, n-C18:1) (EC 3.1.1.5), encoded by 657313.3.peg.1303.
- 2-Acyl-sn-glycero-3-phosphoglycerol (n-C12:0) + H2O -> laurate + Glycerophosphoglycerol + H+ in the cytosol. Lysophospholipase L2 (2-acylglycerophosphoglycerol, n-C12:0) (EC 3.1.1.5), encoded by 657313.3.peg.1303.
- 2-Acyl-sn-glycero-3-phosphoglycerol (n-C14:0) + H2O -> Glycerophosphoglycerol + H+ + tetradecanoate (n-C14:0) in the cytosol. Lysophospholipase L2 (2-acylglycerophosphoglycerol, n-C14:0) (EC 3.1.1.5), encoded by 657313.3.peg.1303.
- 2-Acyl-sn-glycero-3-phosphoglycerol (n-C14:1) + H2O -> Glycerophosphoglycerol + H+ + tetradecenoate (n-C14:1) in the cytosol. Lysophospholipase L2 (2-acylglycerophosphoglycerol, n-C14:1) (EC 3.1.1.5), encoded by 657313.3.peg.1303.
- 2-Acyl-sn-glycero-3-phosphoglycerol (n-C16:0) + H2O -> Glycerophosphoglycerol + H+ + Hexadecanoate (n-C16:0) in the cytosol. Lysophospholipase L2 (2-acylglycerophosphoglycerol, n-C16:0) (EC 3.1.1.5), encoded by 657313.3.peg.1303.
- 2-Acyl-sn-glycero-3-phosphoglycerol (n-C16:1) + H2O -> Glycerophosphoglycerol + H+ + Hexadecenoate (n-C16:1) in the cytosol. Lysophospholipase L2 (2-acylglycerophosphoglycerol, n-C16:1) (EC 3.1.1.5), encoded by 657313.3.peg.1303.
- 2-Acyl-sn-glycero-3-phosphoglycerol (n-C18:0) + H2O -> Glycerophosphoglycerol + H+ + octadecanoate (n-C18:0) in the cytosol. Lysophospholipase L2 (2-acylglycerophosphoglycerol, n-C18:0) (EC 3.1.1.5), encoded by 657313.3.peg.1303.
- 2-Acyl-sn-glycero-3-phosphoglycerol (n-C18:1) + H2O -> Glycerophosphoglycerol + H+ + octadecenoate (n-C18:1) in the cytosol. Lysophospholipase L2 (2-acylglycerophosphoglycerol, n-C18:1) (EC 3.1.1.5), encoded by 657313.3.peg.1303.